Lipoprotein biosynthesis (signal peptide cleavage) in Humitalea rosea

Class: Protein modification. Proteins placed by automatic annotation (unreviewed entries).

Other members. Genes: lspA (C8P66_1399, A0A2W7HYV3)
